Exchange and demand reactions in Algoriphagus aquimarinus DSM 23399
Subsystem of EMBL GEMs Algoriphagus aquimarinus DSM 23399, a genome-scale metabolic model of Algoriphagus aquimarinus DSM 23399. It holds 126 reactions.

Boundary reactions, extracellular space, both ways: D-Glucose; H2O; 1,4-alpha-D-glucan; H+; 2-Phosphoglycolate; L-Leucine; 3-Methylbutanoic acid; 3-Oxoadipate; L-alanine-D-glutamate-meso-2,6-diaminoheptanedioate; L-Alanine; Chloride; 5-Dehydro-D-gluconate; L-Arabinose; 4-Aminobutanoate; Acetaldehyde; Acetate; Choline; Phosphate; Ammonium; L-Malate; D-Alanyl-D-alanine; D-Alanine; Glycine; L-Arginine; Cys-Gly; D Arabinose; Fe3+; L-Lysine; Ornithine; L-Aspartate; Arsenite; Arsenate; Potassium; L-Proline; Cellobiose; Methanol; Butanesulfonate; Butyrate (n-C4:0); Benzoate; Calcium; Choline sulfate; Citrate; Magnesium; Mn2+; Co2+; Zinc; Succinate; Formate; Oxalate; CO2; Cu2+; Cu+; O2; L-Glutamate; Cytidine; Decanoate (n-C10:0); Deoxycytidine; Dihydroxyacetone; D-Serine; D-Galacturonate; Ethanol; H2; Fe2+; Fe-enterobactin; L-Fucose; Fumarate; Sn-Glycero-3-phosphoethanolamine; D-Galactose; D-Galactarate; Galactitol; Reduced glutathione; D-Gluconate; D-Glucuronate; Beta-1,3/1,4-glucan (Barley, n=6, Glc beta1->3,4 Glc); Beta-1,3/1,4-glucan (Barley, n=4, Glc beta1->3,4 Glc); D-Glyceraldehyde; Glycine betaine; Glycolate; Glycerol; Hydrogen sulfide; 4-Hydroxyphenylacetate; Hypoxanthine; Hexanoate (n-C6:0); Isobutyrate; L-Idonate; L-Isoleucine; Myo-Inositol; KDO(2)-lipid IV(A); Lactose; L-Lactate; Laminaribiose; Laminarin (n=30 repeat units, beta -1,3 glc); Melibiose; Molybdate; Undecaprenyl diphosphate; NMN; Nitrite; Nitrate; Uridine; Octanoate (n-C8:0); Phenylacetic acid; Phthiocerol dimycocerosate A (Mtb); Propionate (n-C3:0); Putrescine; Pyruvate; Sulfate; Raffinose; Spermidine; Urea; Salmochelin-S4; D-Sorbitol; Sulfur; Thiamin; Thymidine; Toluene; Thiosulfate; Undecaprenyl phosphate; Xylan (12 backbone units, 3 glcur side chain); Xylan (4 backbone units, 1 glcur side chain); Xylan (8 backbone units, 2 glcur side chain); D-Xylose; L-Xylulose.
Boundary reactions, cytosol, leaves the system: 5'-deoxyribose; Bis-molybdopterin guanine dinucleotide; Heme O; Siroheme.